# Riboflavin metabolism - Alloacidobacterium dinghuense
KEGG pathway adin00740
Organism: Alloacidobacterium dinghuense (Prokaryotes > Bacteria > Acidobacteriota > Alloacidobacterium)
Genes are placed on KEGG's reference pathway by orthology. The organism may not use every step.
Class: Metabolism > Metabolism of cofactors and vitamins

[Riboflavin biosynthesis, plants and bacteria, GTP => riboflavin/FMN/FAD (module M00125, partly present)]
(1) GTP => 2,5-Diamino-6-(5-phospho-D-ribosylamino)pyrimidin-4(3H)-one. GTP + 4 H2O <=> Formate + 2,5-Diamino-6-(5-phospho-D-ribosylamino)pyrimidin-4(3H)-one + 2 Orthophosphate (R00425, EC 3.5.4.25). Catalysed by GTP cyclohydrolase II: ribA (H7849_07205); 3,4-dihydroxy 2-butanone 4-phosphate synthase / GTP cyclohydrolase II: ribB (H7849_12015).
(2) 2,5-Diamino-6-(5-phospho-D-ribosylamino)pyrimidin-4(3H)-one => 5-Amino-6-(5'-phosphoribosylamino)uracil. 2,5-Diamino-6-(5-phospho-D-ribosylamino)pyrimidin-4(3H)-one + H2O <=> 5-Amino-6-(5'-phosphoribosylamino)uracil + Ammonia (R03459, EC 3.5.4.26). Catalysed by diaminohydroxyphosphoribosylaminopyrimidine deaminase / 5-amino-6-(5-phosphoribosylamino)uracil reductase: ribD (H7849_00810).
(3) 5-Amino-6-(5'-phosphoribosylamino)uracil => 5-Amino-6-(5'-phospho-D-ribitylamino)uracil. 5-Amino-6-(5'-phospho-D-ribitylamino)uracil + NADP+ <=> 5-Amino-6-(5'-phosphoribosylamino)uracil + NADPH + H+ (R03458, EC 1.1.1.193). Catalysed by diaminohydroxyphosphoribosylaminopyrimidine deaminase / 5-amino-6-(5-phosphoribosylamino)uracil reductase: ribD.
(4) 5-Amino-6-(5'-phospho-D-ribitylamino)uracil => 5-Amino-6-(1-D-ribitylamino)uracil. Reaction R07280. No gene is listed for this step.
(5) New starting compound: D-Ribulose 5-phosphate => L-3,4-Dihydroxybutan-2-one 4-phosphate. D-Ribulose 5-phosphate <=> L-3,4-Dihydroxybutan-2-one 4-phosphate + Formate (R07281, EC 4.1.99.12). Catalysed by 3,4-dihydroxy 2-butanone 4-phosphate synthase / GTP cyclohydrolase II: ribB.
(6) 5-Amino-6-(1-D-ribitylamino)uracil + L-3,4-Dihydroxybutan-2-one 4-phosphate => 6,7-Dimethyl-8-(D-ribityl)lumazine. 5-Amino-6-(1-D-ribitylamino)uracil + L-3,4-Dihydroxybutan-2-one 4-phosphate <=> 6,7-Dimethyl-8-(D-ribityl)lumazine + 2 H2O + Orthophosphate (R04457, EC 2.5.1.78). Catalysed by 6,7-dimethyl-8-ribityllumazine synthase: H7849_18355.
(7) 6,7-Dimethyl-8-(D-ribityl)lumazine => Riboflavin. 2 6,7-Dimethyl-8-(D-ribityl)lumazine <=> Riboflavin + 5-Amino-6-(1-D-ribitylamino)uracil (R00066, EC 2.5.1.9). Catalysed by riboflavin synthase: H7849_00815.
(8) Riboflavin => FMN. ATP + Riboflavin <=> ADP + FMN (R00549, EC 2.7.1.26). Catalysed by riboflavin kinase / FMN adenylyltransferase: ribF (H7849_14715).
(9) FMN => FAD. ATP + FMN <=> Diphosphate + FAD (R00161, EC 2.7.7.2). Catalysed by riboflavin kinase / FMN adenylyltransferase: ribF.

[Further reactions]
Riboflavin => FMN. CTP + Riboflavin <=> CDP + FMN (R08574, EC 2.7.1.161). Catalysed by riboflavin kinase, archaea type: H7849_19875.
Dimethylallyl phosphate + Reduced FMN => Prenylated FMNH2. Dimethylallyl phosphate + Reduced FMN <=> Prenylated FMNH2 + Orthophosphate (R11225, EC 2.5.1.129). Catalysed by flavin prenyltransferase: H7849_09460.
